Organism: Enterococcus ureilyticus. Proteins placed by automatic annotation (unreviewed entries).

Sub-pathway: L-alanine and anthranilate from L-kynurenine
Step 1 of 1: kynureninase (EC 3.7.1.3). Genes: kynU (BCR24_09325, A0A1E5H8H7)
  3-hydroxy-L-kynurenine + H2O = 3-hydroxyanthranilate + L-alanine + H(+) [RHEA:25143]
  L-kynurenine + H2O = anthranilate + L-alanine + H(+) [RHEA:16813]

Pathway: L-kynurenine degradation (amino-acid degradation) in Enterococcus ureilyticus.
